# Bacterial secretion system - Rothia aeria
KEGG pathway raj03070
Organism: Rothia aeria (Prokaryotes > Bacteria > Actinomycetota > Rothia)
The steps and any description are KEGG's general ones. This genome's genes are matched to them by orthology.
Class: Environmental Information Processing > Membrane transport

## Genes
- RA11412_1908: protein-export membrane protein SecD [K03072]
- RA11412_1907: protein-export membrane protein SecF [K03074]
- RA11412_1714: preprotein translocase subunit SecG [K03075]
- RA11412_2548: preprotein translocase secY subunit [K03076]
- RA11412_1909: hypothetical protein [K03210]
- RA11412_0475: inner membrane protein translocase component YidC [K03217]
- RA11412_2298: protein export cytoplasm protein SecA [K03070; EC 7.4.2.8]
- RA11412_2071: signal recognition particle receptor protein FtsY [K03110]
- RA11412_2067: signal recognition particle [K03106; EC 3.6.5.4]
- RA11412_1833: twin-arginine translocation protein TatA [K03116]
- RA11412_2379: twin-arginine translocation protein TatB [K03117]
- RA11412_1832: twin-arginine translocation protein TatC [K03118]
